MapMan bin: Chromatin organisation > post-translational histone modification > histone lysine methylation > COMPASS histone trimethylation complex > component RBL
Species: Setaria italica
Database: MapMan bin assignment (PLAZA 5.0)
Identifier: 12.3.3.1.2
Parent bin: Chromatin organisation > post-translational histone modification > histone lysine methylation > COMPASS histone trimethylation complex

Genes assigned to this bin (2):
- Seita.2G019200
- Seita.9G497300
